# Fatty acid degradation - Denitrovibrio acetiphilus
KEGG pathway dap00071
Organism: Denitrovibrio acetiphilus (Prokaryotes > Bacteria > Deferribacterota > Denitrovibrio)
Derived from the reference map by orthology, which does not show that the pathway is active here.
Class: Metabolism > Lipid metabolism

Reactions:
* 3-Oxohexanoyl-CoA <=> Butanoyl-CoA + Acetyl-CoA. Acetyl-CoA + Butanoyl-CoA <=> CoA + 3-Oxohexanoyl-CoA (R01177, EC 2.3.1.9). Catalysed by acetyl-CoA C-acetyltransferase: Dacet_2513.
* Acetoacetyl-CoA <=> Acetyl-CoA. 2 Acetyl-CoA <=> CoA + Acetoacetyl-CoA (R00238, EC 2.3.1.9). Catalysed by acetyl-CoA C-acetyltransferase: Dacet_2513.
* Hexadecanoic acid <=> Palmitoyl-CoA. ATP + Hexadecanoic acid + CoA <=> AMP + Palmitoyl-CoA + Diphosphate (R01280, EC 6.2.1.3). Catalysed by long-chain-fatty-acid---CoA ligase: Dacet_2254, Dacet_1191.

Modules complete in this genome:
* beta-Oxidation, acyl-CoA synthesis (M00086)
